Organism: Thalassorhabdomicrobium marinisediminis. Proteins placed by automatic annotation (unreviewed entries).

Member: enoyl-[acyl-carrier-protein] reductase (NADH) (EC 1.3.1.9). Genes: DC363_15855 (A0A2T7FT84), DC363_02255 (A0A2T7G1P1)
  a 2,3-saturated acyl-[ACP] + NAD(+) = a (2E)-enoyl-[ACP] + NADH + H(+) [RHEA:10240]
Member: beta-ketoacyl-[acyl-carrier-protein] synthase III (EC 2.3.1.180). Genes: fabH (DC363_01025, A0A2T7G140)
  malonyl-[ACP] + acetyl-CoA + H(+) = 3-oxobutanoyl-[ACP] + CO2 + CoA [RHEA:12080]
Member: 3-hydroxyacyl-[acyl-carrier-protein] dehydratase (EC 4.2.1.59). Genes: DC363_15890 (A0A2T7FSZ4)
  a (3R)-hydroxyacyl-[ACP] = a (2E)-enoyl-[ACP] + H2O [RHEA:13097]
Member: 3-oxoacyl-[acyl-carrier-protein] reductase (EC 1.1.1.100). Genes: DC363_00665 (A0A2T7G0U4)
  a (3R)-hydroxyacyl-[ACP] + NADP(+) = a 3-oxoacyl-[ACP] + NADPH + H(+) [RHEA:17397]
Member: beta-ketoacyl-[acyl-carrier-protein] synthase I (EC 2.3.1.41); beta-ketoacyl-[acyl-carrier-protein] synthase II (EC 2.3.1.179). Genes: fabF (DC363_00680, A0A2T7G0V8)
  a fatty acyl-[ACP] + malonyl-[ACP] + H(+) = a 3-oxoacyl-[ACP] + holo-[ACP] + CO2 [RHEA:22836]
  (9Z)-hexadecenoyl-[ACP] + malonyl-[ACP] + H(+) = 3-oxo-(11Z)-octadecenoyl-[ACP] + holo-[ACP] + CO2 [RHEA:55040]
Other members. Genes: accB (DC363_07970, A0A2T7FY27), acpP (DC363_00670, A0A2T7G0W1)

Pathway: fatty acid biosynthesis (lipid metabolism) in Thalassorhabdomicrobium marinisediminis.
